AGORA2 Enterococcus faecalis ERR2221313: Fatty acid oxidation
Organism: Enterococcus faecalis ERR2221313
3 reactions and 5 genes.

- Acetyl-CoA + ATP + Bicarbonate => ADP + proton + Malonyl-CoA + hydrogenphosphate in the cytosol. Acetyl Coenzyme A Carboxylase (EC 6.4.1.2), encoded by ERR2221313.contigs.RAST.CDS.2549.
- acyl carrier protein + Malonyl-CoA <=> Coenzyme A + Malonyl-[acyl-carrier protein] in the cytosol. Malonyl Coenzyme A-Acp Transacylase (EC 2.3.1.85), encoded by ERR2221313.contigs.RAST.CDS.243.
- acyl carrier protein + Acetyl-CoA <=> Acetyl-ACP + Coenzyme A in the cytosol. Acetyl Coenzyme A Acp Transacylase (EC 2.3.1.38), encoded by (ERR2221313.contigs.RAST.CDS.245 or ERR2221313.contigs.RAST.CDS.879) and ERR2221313.contigs.RAST.CDS.240.